A KEGG organism pathway
Organism: Aspergillus flavus (Eukaryotes > Fungi > Ascomycetes > Eurotiomycetes)
Genes are placed on KEGG's reference pathway by orthology. The organism may not use every step.

## Reactions
* 1-Methylxanthine => 1-Methyluric acid. 1-Methylxanthine + H2O + Oxygen <=> 1-Methyluric acid + Hydrogen peroxide (R07942, EC 1.17.3.2). Catalysed by xanthine dehydrogenase/oxidase: AFLA_000570.
* 1,3,7-Trimethyluric acid => 3,6,8-Trimethylallantoin. 1,3,7-Trimethyluric acid + Oxygen + 2 H2O <=> 3,6,8-Trimethylallantoin + CO2 + Hydrogen peroxide (R07981, EC 1.7.3.3). Catalysed by urate oxidase: AFLA_007981.
* 1,7-Dimethylxanthine => 1,7-Dimethyluric acid. 1,7-Dimethylxanthine + Oxygen + H2O <=> 1,7-Dimethyluric acid + Hydrogen peroxide (R07977, EC 1.17.3.2). Catalysed by xanthine dehydrogenase/oxidase: AFLA_000570.
* Theobromine => 3,7-Dimethyluric acid. Theobromine + H2O + Oxygen <=> 3,7-Dimethyluric acid + Hydrogen peroxide (R07978, EC 1.17.3.2). Catalysed by xanthine dehydrogenase/oxidase: AFLA_000570.
* 7-Methylxanthine => 7-Methyluric acid. 7-Methylxanthine + Oxygen + H2O <=> 7-Methyluric acid + Hydrogen peroxide (R07979, EC 1.17.3.2). Catalysed by xanthine dehydrogenase/oxidase: AFLA_000570.

The pathway described above: Caffeine metabolism - Aspergillus flavus
KEGG pathway afv00232
Class: Metabolism > Biosynthesis of other secondary metabolites
